Carbohydrate metabolism > starch metabolism > degradation > hydrolysis and phosphorolysis > amylase activities
Marchantia polymorpha, MapMan bin assignment (PLAZA 5.0)

Identifier: 3.2.3.3.1
Parent bin: Carbohydrate metabolism > starch metabolism > degradation > hydrolysis and phosphorolysis
Child terms with annotated genes: Carbohydrate metabolism > starch metabolism > degradation > hydrolysis and phosphorolysis > amylase activities > alpha amylase (6); Carbohydrate metabolism > starch metabolism > degradation > hydrolysis and phosphorolysis > amylase activities > beta amylase (4)

Carbohydrate metabolism > starch metabolism > degradation > hydrolysis and phosphorolysis > amylase activities > alpha amylase (6):
Mapoly0020s0005, Mapoly0061s0041, Mapoly0033s0036, Mapoly0040s0003, Mapoly0024s0059, Mapoly0285s0001

Carbohydrate metabolism > starch metabolism > degradation > hydrolysis and phosphorolysis > amylase activities > beta amylase (4):
- Mapoly0147s0005
- Mapoly0008s0172
- Mapoly0043s0083
- Mapoly0043s0084
